# Exopolysaccharide biosynthesis - Veillonella parvula
KEGG pathway vpr00543
Organism: Veillonella parvula (Prokaryotes > Bacteria > other Bacillota > Veillonella)
Genes are placed on KEGG's reference pathway by orthology. The organism may not use every step.
Class: Metabolism > Glycan biosynthesis and metabolism

[Genes]
* Vpar_1542: glycosyl transferase family 4 [K02851; EC 2.7.8.33, 2.7.8.35]
* Vpar_0142: Serine acetyltransferase-like protein [K00640; EC 2.3.1.30]
